Myo-inositol degradation into D-glucuronate in Lentithecium fluviatile CBS 122367

Class: Polyol metabolism. Proteins placed by automatic annotation (unreviewed entries).

Sub-pathway: D-glucuronate from myo-inositol
Step 1 of 1: inositol oxygenase (EC 1.13.99.1). Genes: K458DRAFT_475102 (A0A6G1JHK1)
  myo-inositol + O2 = D-glucuronate + H2O + H(+) [RHEA:23696]
